Pathway: Porphyrin metabolism - Arthrobacter alpinus A3
KEGG pathway arw00860
Organism: Arthrobacter alpinus A3 (Prokaryotes > Bacteria > Actinomycetota > Arthrobacter)
Derived from the reference map by orthology, which does not show that the pathway is active here.
Class: Metabolism > Metabolism of cofactors and vitamins

## Siroheme biosynthesis, glutamyl-tRNA => siroheme (module M00846, complete in this genome)
1. L-Glutamyl-tRNA(Glu) => (S)-4-Amino-5-oxopentanoate. L-Glutamyl-tRNA(Glu) + NADPH + H+ <=> (S)-4-Amino-5-oxopentanoate + tRNA(Glu) + NADP+ (R04109, EC 1.2.1.70). Catalysed by glutamyl-tRNA reductase: MB46_12060.
2. (S)-4-Amino-5-oxopentanoate => 5-Aminolevulinate. 5-Aminolevulinate <=> (S)-4-Amino-5-oxopentanoate (R02272, EC 5.4.3.8). Catalysed by glutamate-1-semialdehyde 2,1-aminomutase: MB46_12020.
3. 5-Aminolevulinate => Porphobilinogen. 2 5-Aminolevulinate <=> Porphobilinogen + 2 H2O (R00036, EC 4.2.1.24). Catalysed by porphobilinogen synthase: MB46_12025.
4. Porphobilinogen => Hydroxymethylbilane. 4 Porphobilinogen + H2O <=> Hydroxymethylbilane + 4 Ammonia (R00084, EC 2.5.1.61). Catalysed by hydroxymethylbilane synthase: MB46_12035.
5. Hydroxymethylbilane => Uroporphyrinogen III. Hydroxymethylbilane <=> Uroporphyrinogen III + H2O (R03165, EC 4.2.1.75). Catalysed by uroporphyrinogen-III synthase: MB46_02730.
6. Uroporphyrinogen III => Precorrin 2. 2 S-Adenosyl-L-methionine + Uroporphyrinogen III <=> 2 S-Adenosyl-L-homocysteine + Precorrin 2 (R03194, EC 2.1.1.107). Catalysed by uroporphyrin-III C-methyltransferase / precorrin-2 dehydrogenase / sirohydrochlorin ferrochelatase: MB46_14185; uroporphyrin-III C-methyltransferase: MB46_02740.
7. Precorrin 2 => Sirohydrochlorin. Precorrin 2 + NAD+ <=> Sirohydrochlorin + NADH + H+ (R03947, EC 1.3.1.76). Catalysed by uroporphyrin-III C-methyltransferase / precorrin-2 dehydrogenase / sirohydrochlorin ferrochelatase: MB46_14185.
8. Sirohydrochlorin => Siroheme. Siroheme + 2 H+ <=> Fe2+ + Sirohydrochlorin (R02864, EC 4.99.1.4). Catalysed by uroporphyrin-III C-methyltransferase / precorrin-2 dehydrogenase / sirohydrochlorin ferrochelatase: MB46_14185.

## Heme biosynthesis, plants and bacteria, glutamate => heme (module M00121, partly present)
1. L-Glutamate => L-Glutamyl-tRNA(Glu). tRNA(Glu) + L-Glutamate + ATP <=> L-Glutamyl-tRNA(Glu) + Diphosphate + AMP (R05578, EC 6.1.1.17). Catalysed by glutamyl-tRNA synthetase: MB46_09980.
2. L-Glutamyl-tRNA(Glu) => (S)-4-Amino-5-oxopentanoate. Reaction R04109 (MB46_12060), as in step 1 of module M00846.
3. (S)-4-Amino-5-oxopentanoate => 5-Aminolevulinate. Reaction R02272 (MB46_12020), as in step 2 of module M00846.
4. 5-Aminolevulinate => Porphobilinogen. Reaction R00036 (MB46_12025), as in step 3 of module M00846.
5. Porphobilinogen => Hydroxymethylbilane. Reaction R00084 (MB46_12035), as in step 4 of module M00846.
6. Hydroxymethylbilane => Uroporphyrinogen III. Reaction R03165 (MB46_02730), as in step 5 of module M00846.
7. Uroporphyrinogen III => Coproporphyrinogen III. Uroporphyrinogen III <=> Coproporphyrinogen III + 4 CO2 (R03197, EC 4.1.1.37). Catalysed by uroporphyrinogen decarboxylase: MB46_12055.
8. Coproporphyrinogen III => Protoporphyrinogen IX. Reaction R03220 or R06895. No gene is listed for this step.
9. Protoporphyrinogen IX => Protoporphyrin. Protoporphyrinogen IX + 3 Oxygen <=> Protoporphyrin + 3 Hydrogen peroxide (R03222, EC 1.3.3.4). Catalysed by protoporphyrinogen/coproporphyrinogen III oxidase: MB46_12050.
10. Protoporphyrin => Heme. Protoporphyrin + Fe2+ <=> Heme + 2 H+ (R00310, EC 4.98.1.1). Catalysed by protoporphyrin/coproporphyrin ferrochelatase: MB46_12040.

## Heme biosynthesis, bacteria, glutamyl-tRNA => coproporphyrin III => heme (module M00926, partly present)
1. L-Glutamyl-tRNA(Glu) => (S)-4-Amino-5-oxopentanoate. Reaction R04109 (MB46_12060), as in step 1 of module M00846.
2. (S)-4-Amino-5-oxopentanoate => 5-Aminolevulinate. Reaction R02272 (MB46_12020), as in step 2 of module M00846.
3. 5-Aminolevulinate => Porphobilinogen. Reaction R00036 (MB46_12025), as in step 3 of module M00846.
4. Porphobilinogen => Hydroxymethylbilane. Reaction R00084 (MB46_12035), as in step 4 of module M00846.
5. Hydroxymethylbilane => Uroporphyrinogen III. Reaction R03165 (MB46_02730), as in step 5 of module M00846.
6. Uroporphyrinogen III => Coproporphyrinogen III. Reaction R03197 (MB46_12055), as in step 7 of module M00121.
7. Coproporphyrinogen III => Coproporphyrin III. Coproporphyrinogen III + 3 Oxygen <=> Coproporphyrin III + 3 Hydrogen peroxide (R04178, EC 1.3.3.15). Catalysed by protoporphyrinogen/coproporphyrinogen III oxidase: MB46_12050.
8. Coproporphyrin III => Fe-coproporphyrin III. Fe-coproporphyrin III + 2 H+ <=> Coproporphyrin III + Fe2+ (R11329, EC 4.99.1.9). Catalysed by protoporphyrin/coproporphyrin ferrochelatase: MB46_12040.
9. Fe-coproporphyrin III => Heme. Reaction R11522. No gene is listed for this step.

## Further reactions
* Uroporphyrinogen I => Coproporphyrinogen I. Uroporphyrinogen I <=> Coproporphyrinogen I + 4 CO2 (R04972, EC 4.1.1.37). Catalysed by uroporphyrinogen decarboxylase: MB46_12055.
* Heme => Heme O. Heme + H2O + trans,trans-Farnesyl diphosphate <=> Heme O + Diphosphate (R07411, EC 2.5.1.141). Catalysed by heme o synthase: MB46_05110.
* Heme O => Heme A. Heme O + H2O + 2 Acceptor <=> Heme A + 2 Reduced acceptor (R07412, EC 1.17.99.9). Catalysed by heme a synthase: MB46_05115.
* Heme => Biliverdin + Fe2+. Heme + 6 Reduced ferredoxin + 3 Oxygen + 6 H+ <=> Biliverdin + Fe2+ + CO + 6 Oxidized ferredoxin + 3 H2O (R11579, EC 1.14.15.20). Catalysed by heme oxygenase (biliverdin-producing, ferredoxin): MB46_16620.

## Modules complete in this genome
* Siroheme biosynthesis, glutamyl-tRNA => siroheme (M00846)
